Ligand: QSOX1
Organism: Oryza sativa Japonica Group
Protein name: Sulfhydryl oxidase 1

Receptors in cell-cell communication lists:
Os01g0168200 (Thioredoxin H4-1): listed by PlantPhoneDB; from orthologs
Os02g0740700: listed by PlantPhoneDB; from orthologs
Os05g0169000 (Thioredoxin H4-2): listed by PlantPhoneDB; from orthologs
Os10g0557900: listed by PlantPhoneDB; from orthologs
Q67VB1: listed by PlantPhoneDB; from orthologs